Cholesterol biosynthesis in Glaucidium brasilianum

Class: Steroid biosynthesis. Proteins placed by automatic annotation (unreviewed entries).

Member: diphosphomevalonate decarboxylase (EC 4.1.1.33). Genes: Mvd (GLABRA_R11233, A0A7L0S5I5)
  (R)-5-diphosphomevalonate + ATP = isopentenyl diphosphate + ADP + CO2 + phosphate [RHEA:23732]
Member: 7-dehydrocholesterol reductase (EC 1.3.1.21). Genes: Dhcr7 (GLABRA_R14305, A0A7L0RRG3)
  cholesterol + NADP(+) = 7-dehydrocholesterol + NADPH + H(+) [RHEA:23984]
  7-dehydrodesmosterol + NADPH + H(+) = desmosterol + NADP(+) [RHEA:46740]
Member: Delta(14)-sterol reductase (EC 1.3.1.70). Genes: Lbr (GLABRA_R13623, A0A7L0RNB0)
  5alpha-cholest-8,14-dien-3beta-ol + NADPH + H(+) = 5alpha-cholest-8-en-3beta-ol + NADP(+) [RHEA:46456]
  4,4-dimethyl-8,14-cholestadien-3beta-ol + NADPH + H(+) = 4,4-dimethyl-5alpha-cholest-8-en-3beta-ol + NADP(+) [RHEA:46812]
  4,4-dimethyl-5alpha-cholesta-8,24-dien-3beta-ol + NADP(+) = 4,4-dimethyl-5alpha-cholesta-8,14,24-trien-3beta-ol + NADPH + H(+) [RHEA:18561]
